Heme O biosynthesis in Sagittula marina

Class: Porphyrin-containing compound metabolism. Proteins placed by automatic annotation (unreviewed entries).

Sub-pathway: heme O from protoheme
Step 1 of 1: heme o synthase (EC 2.5.1.141). Genes: ctaB (GGQ68_000946, A0A7W6DQ13)
  heme b + (2E,6E)-farnesyl diphosphate + H2O = Fe(II)-heme o + diphosphate [RHEA:28070]
